A KEGG organism pathway
Organism: Guillardia theta (Eukaryotes > Protists > other Eukaryota > Cryptomonads)
The steps and any description are KEGG's general ones. This genome's genes are matched to them by orthology.

Reactions
* Crotonoyl-CoA => (S)-3-Hydroxybutanoyl-CoA. (S)-3-Hydroxybutanoyl-CoA <=> Crotonoyl-CoA + H2O (R03026, EC 4.2.1.17). Catalysed by enoyl-CoA hydratase / long-chain 3-hydroxyacyl-CoA dehydrogenase: GUITHDRAFT_121132.
* Acetoacetyl-CoA => Acetyl-CoA. 2 Acetyl-CoA <=> CoA + Acetoacetyl-CoA (R00238, EC 2.3.1.9). Catalysed by acetyl-CoA C-acetyltransferase: GUITHDRAFT_160324.
* [Dihydrolipoyllysine-residue succinyltransferase] S-glutaryldihydrolipoyllysine => Glutaryl-CoA. Glutaryl-CoA + Enzyme N6-(dihydrolipoyl)lysine <=> CoA + [Dihydrolipoyllysine-residue succinyltransferase] S-glutaryldihydrolipoyllysine (R02571, EC 2.3.1.61). Catalysed by 2-oxoglutarate dehydrogenase E2 component (dihydrolipoamide succinyltransferase): GUITHDRAFT_159223.
* Enzyme N6-(dihydrolipoyl)lysine => Enzyme N6-(lipoyl)lysine. Enzyme N6-(dihydrolipoyl)lysine + NAD+ <=> Enzyme N6-(lipoyl)lysine + NADH + H+ (R07618, EC 1.8.1.4). Catalysed by dihydrolipoyl dehydrogenase: GUITHDRAFT_114865, GUITHDRAFT_153631, GUITHDRAFT_158568.
* L-Hydroxylysine => 5-Phosphooxy-L-lysine. GTP + L-Hydroxylysine <=> GDP + 5-Phosphooxy-L-lysine (R03378, EC 2.7.1.81). Catalysed by hydroxylysine kinase: GUITHDRAFT_111600.
* Protein lysine => Protein N6-methyl-L-lysine. Protein lysine + S-Adenosyl-L-methionine <=> Protein N6-methyl-L-lysine + S-Adenosyl-L-homocysteine (R03875, EC 2.1.1.354, 2.1.1.357, 2.1.1.364). Catalysed by [histone H3]-lysine4/36 N-trimethyltransferase SMYD: GUITHDRAFT_164767; [histone H3]-lysine4 N-methyltransferase: GUITHDRAFT_99101.
* Protein N6-methyl-L-lysine => Protein N6,N6-dimethyl-L-lysine. S-Adenosyl-L-methionine + Protein N6-methyl-L-lysine <=> S-Adenosyl-L-homocysteine + Protein N6,N6-dimethyl-L-lysine (R04866, EC 2.1.1.354, 2.1.1.357). Catalysed by [histone H3]-lysine4/36 N-trimethyltransferase SMYD: GUITHDRAFT_164767.
* Protein N6,N6-dimethyl-L-lysine => Protein N6,N6,N6-trimethyl-L-lysine. S-Adenosyl-L-methionine + Protein N6,N6-dimethyl-L-lysine <=> S-Adenosyl-L-homocysteine + Protein N6,N6,N6-trimethyl-L-lysine (R04867, EC 2.1.1.354). Catalysed by [histone H3]-lysine4/36 N-trimethyltransferase SMYD: GUITHDRAFT_164767.
* N6,N6,N6-Trimethyl-L-lysine => (3S)-3-Hydroxy-N6,N6,N6-trimethyl-L-lysine. N6,N6,N6-Trimethyl-L-lysine + 2-Oxoglutarate + Oxygen <=> (3S)-3-Hydroxy-N6,N6,N6-trimethyl-L-lysine + Succinate + CO2 (R03451, EC 1.14.11.8). Catalysed by trimethyllysine dioxygenase: GUITHDRAFT_155346.
* 4-Trimethylammoniobutanal => 4-Trimethylammoniobutanoate. 4-Trimethylammoniobutanal + NAD+ + H2O <=> 4-Trimethylammoniobutanoate + NADH + H+ (R03283, EC 1.2.1.3). Catalysed by aldehyde dehydrogenase (NAD+): GUITHDRAFT_108704, GUITHDRAFT_64806, GUITHDRAFT_68828, GUITHDRAFT_87589.
* 4-Trimethylammoniobutanoate => Carnitine. 4-Trimethylammoniobutanoate + 2-Oxoglutarate + Oxygen <=> Carnitine + Succinate + CO2 (R02397, EC 1.14.11.1). Catalysed by gamma-butyrobetaine dioxygenase: GUITHDRAFT_164324.

The pathway described above: Lysine degradation - Guillardia theta
KEGG pathway gtt00310
Class: Metabolism > Amino acid metabolism
